Pathway: Sulfur relay system - Mycoplasma leachii PG50
KEGG pathway mlc04122
Organism: Mycoplasma leachii PG50 (Prokaryotes > Bacteria > Mycoplasmatota > Mycoplasma)
The steps and any description are KEGG's general ones. This genome's genes are matched to them by orthology.
Class: Genetic Information Processing > Folding, sorting and degradation

Genes
- trmU (MSB_A0538): tRNA (5-methylaminomethyl-2-thiouridylate)-methyltransferase [K00566; EC 2.8.1.13]
- thiI (MSB_A0289): thiamine biosynthesis/tRNA modification protein ThiI [K03151; EC 2.8.1.4]
